Organism: Tarenaya hassleriana
Source: MapMan bin assignment (PLAZA 5.0)

Genes assigned to this bin (11):
THA.LOC104801551, THA.LOC104804608, THA.LOC104814139, THA.LOC104816021, THA.LOC104818958, THA.LOC104819843, THA.LOC104821273, THA.LOC104821646, THA.LOC104822503, THA.LOC104826113, THA.LOC104826988

MapMan bin: Cell cycle organisation > cell cycle control > cyclin-dependent regulation > cyclin-dependent protein kinase inhibitor activities > inhibitor (KRP/ICK)
Identifier: 13.1.1.3.1
Parent bin: Cell cycle organisation > cell cycle control > cyclin-dependent regulation > cyclin-dependent protein kinase inhibitor activities
